Organism: Halomicrobium mukohataei DSM 12286, genome GCF_000023965.1 (Euryarchaeota); 6 of 8 orthologous groups of one pathway present.

- UbiE, Ubiquinone/menaquinone biosynthesis C-methylase UbiE/MenG (COG2226): HMUK_RS00115 (WP_012807567.1, 210 aa), HMUK_RS00445 (WP_012807635.1, 241 aa), HMUK_RS00815 (WP_126967080.1, 248 aa), HMUK_RS05375 (WP_015762099.1, 246 aa), HMUK_RS06050 (WP_015762241.1, 206 aa), HMUK_RS07575 (WP_015762547.1, 197 aa), HMUK_RS11580 (WP_015763351.1, 210 aa), HMUK_RS12395 (WP_015763514.1, 221 aa), HMUK_RS13485 (WP_015763730.1, 190 aa), HMUK_RS15520 (WP_015764151.1, 234 aa), HMUK_RS16080 (WP_012807495.1, 186 aa)
- CypX, Cytochrome P450 (COG2124; EC 1.14.14.46): HMUK_RS06760 (WP_015762384.1, 439 aa), HMUK_RS12595 (WP_015763550.1, 445 aa)
- BioF, 7-keto-8-aminopelargonate synthetase (COG0156; EC 2.3.1.47): HMUK_RS11055 (WP_015763248.1, 399 aa)
- BioD, Dethiobiotin synthetase (COG0132; EC 6.3.3.3): HMUK_RS11050 (WP_079979656.1, 224 aa)
- BioB, Biotin synthase (COG0502; EC 2.8.1.6): HMUK_RS11065 (WP_015763250.1, 375 aa)
- BirA2, Biotin-protein ligase (COG0340; EC 6.3.4.15): HMUK_RS12450 (WP_015763524.1, 310 aa)
Not found in this genome: BioW (COG1424), BioA (COG0161)

Pathway or system: Biotin biosynthesis.
